Organism: Zea mays B97
Source: MaizeGDB_E2P2_B97 E2P2 pathway table (computationally predicted pathway/genome database)

Steps:
1. 2 coniferyl alcohol + hydrogen peroxide => 2 coniferyl alcohol radical + 2 H2O (EC 1.11.1.7)
   enzyme: peroxidase, encoded by Zm00018ab001710, Zm00018ab004500, Zm00018ab010190, Zm00018ab010210, Zm00018ab010220, Zm00018ab010420, Zm00018ab013910, Zm00018ab018830, Zm00018ab018840, Zm00018ab018850, Zm00018ab018870, Zm00018ab018880, Zm00018ab021840, Zm00018ab023050, Zm00018ab025220, Zm00018ab026810, Zm00018ab026970, Zm00018ab038610, Zm00018ab045540, Zm00018ab045550, Zm00018ab049640, Zm00018ab060560, Zm00018ab060590, Zm00018ab069840, Zm00018ab070240, Zm00018ab078090, Zm00018ab078110, Zm00018ab078130, Zm00018ab078140, Zm00018ab082680, Zm00018ab085260, Zm00018ab091430, Zm00018ab098210, Zm00018ab105040, Zm00018ab112930, Zm00018ab112940, Zm00018ab112950, Zm00018ab114270, Zm00018ab114280, Zm00018ab121370, Zm00018ab132460, Zm00018ab132750, Zm00018ab133930, Zm00018ab133940, Zm00018ab133960, Zm00018ab135050, Zm00018ab135120, Zm00018ab143250, Zm00018ab144880, Zm00018ab144900, Zm00018ab155970, Zm00018ab162670, Zm00018ab174320, Zm00018ab187490, Zm00018ab202380, Zm00018ab202890, Zm00018ab202900, Zm00018ab207750, Zm00018ab212960, Zm00018ab215700, Zm00018ab222730, Zm00018ab231350, Zm00018ab233300, Zm00018ab234280, Zm00018ab235390, Zm00018ab235410, Zm00018ab235420, Zm00018ab235450, Zm00018ab243650, Zm00018ab248540, Zm00018ab248560, Zm00018ab248600, Zm00018ab248630, Zm00018ab250590, Zm00018ab261280, Zm00018ab264270, Zm00018ab272090, Zm00018ab277690, Zm00018ab289780, Zm00018ab294550, Zm00018ab294930, Zm00018ab295970, Zm00018ab296010, Zm00018ab305680, Zm00018ab305690, Zm00018ab312400, Zm00018ab312410, Zm00018ab312430, Zm00018ab312440, Zm00018ab319360, Zm00018ab327330, Zm00018ab328650, Zm00018ab331050, Zm00018ab331140, Zm00018ab337660, Zm00018ab341600, Zm00018ab344700, Zm00018ab344710, Zm00018ab344720, Zm00018ab344730, Zm00018ab344750, Zm00018ab344760, Zm00018ab344780, Zm00018ab344790, Zm00018ab346440, Zm00018ab346450, Zm00018ab346460, Zm00018ab346470, Zm00018ab348210, Zm00018ab349040, Zm00018ab349340, Zm00018ab349350, Zm00018ab354440, Zm00018ab357260, Zm00018ab357270, Zm00018ab358980, Zm00018ab366290, Zm00018ab367840, Zm00018ab372320, Zm00018ab372340, Zm00018ab372350, Zm00018ab399360, Zm00018ab399370, Zm00018ab400680, Zm00018ab401750, Zm00018ab401760, Zm00018ab401770, Zm00018ab408830, Zm00018ab408850, Zm00018ab411850, Zm00018ab413360, Zm00018ab417940, Zm00018ab417960, Zm00018ab421910, Zm00018ab430190, Zm00018ab431980, Zm00018ab437700, Zm00018ab437710, Zm00018ab437740, Zm00018ab437750, Zm00018ab437790, Zm00018ab437810, Zm00018ab437820, Zm00018ab437830, Zm00018ab437840, Zm00018ab437850, Zm00018ab443360, Zm00018ab446840, Zm00018ab452610, Zm00018ab455870
2. 4 coniferyl alcohol + dioxygen => 4 coniferyl alcohol radical + 2 H2O (EC 1.10.3.2)
   enzyme: laccase, encoded by Zm00018ab012790, Zm00018ab014570, Zm00018ab017930, Zm00018ab021680, Zm00018ab117230, Zm00018ab118470, Zm00018ab131390, Zm00018ab152390, Zm00018ab152400, Zm00018ab152820, Zm00018ab152850, Zm00018ab152860, Zm00018ab153860, Zm00018ab155850, Zm00018ab170620, Zm00018ab171560, Zm00018ab174500, Zm00018ab202000, Zm00018ab202800, Zm00018ab225140, Zm00018ab260730, Zm00018ab265160, Zm00018ab303540, Zm00018ab312240, Zm00018ab325880, Zm00018ab338260, Zm00018ab355070, Zm00018ab385480, Zm00018ab386160, Zm00018ab427870, Zm00018ab452910
3. 2 coniferyl alcohol radical => (+)-pinoresinol (EC 1.10.3.-)
   no enzyme is linked to this step in the database
   follows step 1
4. H+ + (+)-pinoresinol + NADPH => (+)-lariciresinol + NADP+ (EC 1.23.1.1)
   enzyme: (+)-pinoresinol reductase, encoded by Zm00018ab111430, Zm00018ab142520, Zm00018ab431530
5. (+)-lariciresinol + NADPH + H+ => (-)-secoisolariciresinol + NADP+ (EC 1.23.1.2)
   enzyme: (+)-lariciresinol reductase, encoded by Zm00018ab111430, Zm00018ab431530
6. (-)-secoisolariciresinol + NAD+ => H+ + (3R,4R)-3,4-bis(4-hydroxy-3-methoxybenzyl)tetrahydro-2-furanol + NADH (EC 1.1.1)
   no enzyme is linked to this step in the database
7. (3R,4R)-3,4-bis(4-hydroxy-3-methoxybenzyl)tetrahydro-2-furanol + NAD+ => H+ + (-)-matairesinol + NADH (EC 1.1.1.-)
   no enzyme is linked to this step in the database
8. 2 coniferyl alcohol radical => (-)-pinoresinol
   no enzyme is linked to this step in the database
   follows step 2, 1
9. (-)-pinoresinol + NADPH + H+ => (-)-lariciresinol + NADP+ (EC 1.23.1.3)
   no enzyme is linked to this step in the database
10. (-)-lariciresinol + NADPH + H+ => (+)-secoisolariciresinol + NADP+ (EC 1.23.1.4)
   enzyme: (-)-lariciresinol reductase, encoded by Zm00018ab142520

Genes (184): Zm00018ab001710, Zm00018ab004500, Zm00018ab010190, Zm00018ab010210, Zm00018ab010220, Zm00018ab010420, Zm00018ab013910, Zm00018ab018830, Zm00018ab018840, Zm00018ab018850, Zm00018ab018870, Zm00018ab018880, Zm00018ab021840, Zm00018ab023050, Zm00018ab025220, Zm00018ab026810, Zm00018ab026970, Zm00018ab038610, Zm00018ab045540, Zm00018ab045550, Zm00018ab049640, Zm00018ab060560, Zm00018ab060590, Zm00018ab069840, Zm00018ab070240, Zm00018ab078090, Zm00018ab078110, Zm00018ab078130, Zm00018ab078140, Zm00018ab082680, Zm00018ab085260, Zm00018ab091430, Zm00018ab098210, Zm00018ab105040, Zm00018ab112930, Zm00018ab112940, Zm00018ab112950, Zm00018ab114270, Zm00018ab114280, Zm00018ab121370, Zm00018ab132460, Zm00018ab132750, Zm00018ab133930, Zm00018ab133940, Zm00018ab133960, Zm00018ab135050, Zm00018ab135120, Zm00018ab143250, Zm00018ab144880, Zm00018ab144900, Zm00018ab155970, Zm00018ab162670, Zm00018ab174320, Zm00018ab187490, Zm00018ab202380, Zm00018ab202890, Zm00018ab202900, Zm00018ab207750, Zm00018ab212960, Zm00018ab215700, Zm00018ab222730, Zm00018ab231350, Zm00018ab233300, Zm00018ab234280, Zm00018ab235390, Zm00018ab235410, Zm00018ab235420, Zm00018ab235450, Zm00018ab243650, Zm00018ab248540, Zm00018ab248560, Zm00018ab248600, Zm00018ab248630, Zm00018ab250590, Zm00018ab261280, Zm00018ab264270, Zm00018ab272090, Zm00018ab277690, Zm00018ab289780, Zm00018ab294550, Zm00018ab294930, Zm00018ab295970, Zm00018ab296010, Zm00018ab305680, Zm00018ab305690, Zm00018ab312400, Zm00018ab312410, Zm00018ab312430, Zm00018ab312440, Zm00018ab319360, Zm00018ab327330, Zm00018ab328650, Zm00018ab331050, Zm00018ab331140, Zm00018ab337660, Zm00018ab341600, Zm00018ab344700, Zm00018ab344710, Zm00018ab344720, Zm00018ab344730, Zm00018ab344750, Zm00018ab344760, Zm00018ab344780, Zm00018ab344790, Zm00018ab346440, Zm00018ab346450, Zm00018ab346460, Zm00018ab346470, Zm00018ab348210, Zm00018ab349040, Zm00018ab349340, Zm00018ab349350, Zm00018ab354440, Zm00018ab357260, Zm00018ab357270, Zm00018ab358980, Zm00018ab366290, Zm00018ab367840, Zm00018ab372320, Zm00018ab372340, Zm00018ab372350, Zm00018ab399360, Zm00018ab399370, Zm00018ab400680, Zm00018ab401750, Zm00018ab401760, Zm00018ab401770, Zm00018ab408830, Zm00018ab408850, Zm00018ab411850, Zm00018ab413360, Zm00018ab417940, Zm00018ab417960, Zm00018ab421910, Zm00018ab430190, Zm00018ab431980, Zm00018ab437700, Zm00018ab437710, Zm00018ab437740, Zm00018ab437750, Zm00018ab437790, Zm00018ab437810, Zm00018ab437820, Zm00018ab437830, Zm00018ab437840, Zm00018ab437850, Zm00018ab443360, Zm00018ab446840, Zm00018ab452610, Zm00018ab455870, Zm00018ab012790, Zm00018ab014570, Zm00018ab017930, Zm00018ab021680, Zm00018ab117230, Zm00018ab118470, Zm00018ab131390, Zm00018ab152390, Zm00018ab152400, Zm00018ab152820, Zm00018ab152850, Zm00018ab152860, Zm00018ab153860, Zm00018ab155850, Zm00018ab170620, Zm00018ab171560, Zm00018ab174500, Zm00018ab202000, Zm00018ab202800, Zm00018ab225140, Zm00018ab260730, Zm00018ab265160, Zm00018ab303540, Zm00018ab312240, Zm00018ab325880, Zm00018ab338260, Zm00018ab355070, Zm00018ab385480, Zm00018ab386160, Zm00018ab427870, Zm00018ab452910, Zm00018ab111430, Zm00018ab142520, Zm00018ab431530

The pathway described above is: matairesinol biosynthesis

Identifier: PWY-5466
Pathway class: Lignan Biosynthesis
Linked pathways: (+)-pinoresinol -> sesamin biosynthesis; coniferyl alcohol -> phenylpropanoid biosynthesis
Evidence in the reference record: computational

Summary (from the reference record of this pathway):
General background: Lignans are a group of dimeric and/or oligomeric plant natural compounds of phenylpropanoid origin. They represent a structurally highly diverse compound class that is characterized by a 8,8'-linkage found in the C6-C3 dimers of coniferyl alcohol or other cinnamoyl alcohols although other interunit linkages (e.g. 8-5', 8-O-4) may also occur. Lignans and lignins are biosynthesized in two major branches which descend from the phenylpropanoid pathway. During the conquest of land this pathway has been substantially advanced with consequences for derivative biosyntheses such as for lignins/lignans, hydrolyzable and condensed tannins and flavonoids. Lignans are widespread among the plant kingdom but have not been found in aquatic plants such as algae indicating their crucial contribution to adaptation and fitness of terrestrial plants [PMID 11423139]. The structural biopolymers lignins and lignans accomplish different tasks in plants, lignins are involved in structural support and lignans have been attributed to protection and defense as their primary physiological functions. Taken together lignins and lignans count for about 30% of carbon in vascular plants. Beside their recognized functions as defense compounds in plants some lignans have attracted the attention of scientists because of their application in medicine and human health. Lignans possess most effective health protective and curative properties and have been employed as antioxidants [PMID 14995053], anti-carcinogenic agents [PMID 10800470] [PMID 16311631] and phytoestrogens [PMID 15377220]. Lignans can be subdivided into several structural subfamilies. The matairesinol pathway is an excellent example for a pathway that not only contains several types of lignans but also gives rise to other lignan subfamilies. (+)-pinoresinol (a furofuran) is sequentially converted to (+)-lariciresinol (a benzylaryltetrahydrofuran), (-)-secoisolariciresinol (a dibenzylbutane) and (-)-matairesinol (a dibenzylbutyrolactone) which is an intermediate in the biosynthetic route towards podophyllotoxin (an aryltetrahydronaphthalene) (compare 6-methoxypodophyllotoxin biosynthesis). About the pathway: Most lignans are optically active which results from the stereo-specific linkage that builds the various dimers. The unique protein that mediates the regio- and stereospecificity of bimolecular phenoxy radical coupling to generate oligomeric lignans and polymeric lignins has been identified and characterized [PMID 8994027]. It could be demonstrated that this protein forms a multigene family in plants [PMID 12359517] which are not limited to the formation of lignans but has been found to be involved in other biosyntheses of various phenolics employing corresponding radicals. The protein named 'dirigent protein' (DP) does not express any catalytic activity and serves only to bind and orientate the coniferyl alcohol-derived free radicals [PMID 10859176] [PMID 16023845]. The first step of the biosynthesis therefore includes two proteins, one enzyme which may be a unspecific oxidase and/or laccase and the dirigent protein mediating the radical-radical coupling with two coniferyl alcohol radical substrates [PMID 12135368] [PMID 14992596]. Two distinct enzyme classes of (+)-pinoresinol/(+)-lariciresinol reductase (PLR) have been identified that catalyze the second step in the matairesinol biosynthesis. Those enzymes are bifunctional and catalyze the enantioselective reduction of (+)-pinoresinol and (+)-lariciresinol towards (-)-secoisolaricinol as discovered in Forsythia [PMID 8910615] - left branch of the pathway- or engenders the formation of the opposite enantiomer (+)-secoisolariciresinol from (-)-pinoresinol and (-)-lariciresinol intermediates as demonstrated in western red cedar [PMID 9872995] - right branch of the pathway. Those enantiospecific enzymes have also been found in different species of the same genus [PMID 15949826]. Another bifunctional enzyme, i.e. (-)-secoisolariciresinol dehydrogenase (SDH) affords the formation of (-)-matairesinol [PMID 2037574] via the stable intermediate (-)-lactol [PMID 11278426]. The reaction mechanism was investigated in detail by means of the crystallized protein and it was shown that a catalytic triad with a strictly conserved tyrosine residue [PMID 15653677] was essential for catalytic activity [PMID 16493463].
